Cellular respiration > oxidative phosphorylation > NADH dehydrogenase complex > module P (proton translocation) > component ND3/NQO7
Lotus japonicus, MapMan bin assignment (MapMan store resource 543)

Identifier: 2.4.1.3.3
Parent bin: Cellular respiration > oxidative phosphorylation > NADH dehydrogenase complex > module P (proton translocation)

Genes assigned to this bin (1):
- g9jlu8
